DUMP biosynthesis in Algibacter pectinivorans

Class: Pyrimidine metabolism. Proteins placed by automatic annotation (unreviewed entries).

Sub-pathway: dUMP from dCTP (dUTP route)
Step 2 of 2: dUTP diphosphatase (EC 3.6.1.23). Genes: dut (SAMN04487987_102208, A0A1I1NCZ9)
  dUTP + H2O = dUMP + diphosphate + H(+) [RHEA:10248]
